A KEGG organism pathway
Organism: Corallococcus exiguus (Prokaryotes > Bacteria > Myxococcota > Corallococcus)
The steps and any description are KEGG's general ones. This genome's genes are matched to them by orthology.

Interactions and regulation (reference wiring, genes placed by orthology)
* Orthophosphate is linked to ACN6A2_03610 [phoR] (relation type not given).
* ACN6A2_03610 [phoR] activates ACN6A2_03605 [phoB] group (ACN6A2_03605 [phoB], ACN6A2_03660 [phoB], ACN6A2_17925 [phoB], ACN6A2_32180 [phoB]) and ACN6A2_11010 [phoB1] by phosphorylation.
* ACN6A2_11010 [phoB1] induces expression of family [phoD].
* Copper is linked to ACN6A2_28640 [cusS] (relation type not given).
* Potassium cation activates ACN6A2_18790 [kdpD].
* ACN6A2_38925 [qseB] induces expression of ACN6A2_30320 [fliA].

Genes
* ACN6A2_03610: sensor histidine kinase [K07636; EC 2.7.13.3]
* ACN6A2_03605: winged helix-turn-helix domain-containing protein [K07657]
* ACN6A2_03660: response regulator [K07657]
* ACN6A2_17925: response regulator [K07657]
* ACN6A2_32180: response regulator transcription factor [K07657]
* ACN6A2_11010: response regulator transcription factor [K07658]
* ACN6A2_10810: alkaline phosphatase
* family: protein [K01113; EC 3.1.3.1]
* [EC:3.1.3.1]
* ACN6A2_03665: phosphate ABC transporter substrate-binding protein [K02040]
* ACN6A2_14170: response regulator [K07659]
* ACN6A2_35855: response regulator transcription factor [K07659]
* ACN6A2_12775: Do family serine endopeptidase [K04771; EC 3.4.21.107]
* ACN6A2_28180: S1C family serine protease [K04771; EC 3.4.21.107]
* ACN6A2_33120: trypsin-like peptidase domain-containing protein [K04771; EC 3.4.21.107]
* ACN6A2_35370: trypsin-like peptidase domain-containing protein [K04771; EC 3.4.21.107]
* ACN6A2_24745: MdtA/MuxA family multidrug efflux RND transporter periplasmic adaptor subunit [K07799]
* ACN6A2_37920: efflux RND transporter periplasmic adaptor subunit [K07799]
* ACN6A2_24740: multidrug efflux RND transporter permease subunit [K07788]
* ACN6A2_24735: multidrug efflux RND transporter permease subunit [K07789]
* ACN6A2_28640: sensor histidine kinase [K07644; EC 2.7.13.3]
* ACN6A2_38925: response regulator [K07666]
* ACN6A2_30320: sigma-70 family RNA polymerase sigma factor [K02405]
* ACN6A2_18790: sensor protein KdpD [K07646; EC 2.7.13.3]
* kdpA (ACN6A2_18775): (GenBank) potassium-transporting ATPase subunit KdpA [K01546]
* kdpB (ACN6A2_18780): (GenBank) potassium-transporting ATPase subunit KdpB [K01547; EC 7.2.2.6]
* kdpC (ACN6A2_18785): (GenBank) potassium-transporting ATPase subunit KdpC [K01548]
* ACN6A2_14675: COX15/CtaA family protein [K02259; EC 1.17.99.9]
* dnaA (ACN6A2_17520): (GenBank) chromosomal replication initiator protein DnaA [K02313]
* ACN6A2_27800: response regulator [K11329]
* mprF (ACN6A2_32490): (GenBank) bifunctional lysylphosphatidylglycerol flippase/synthetase MprF [K14205; EC 2.3.2.3]
* ddpX (ACN6A2_22975): (GenBank) D-alanyl-D-alanine dipeptidase [K08641; EC 3.4.13.22]
* ACN6A2_41115: M15 family metallopeptidase [K07260; EC 3.4.17.14]
* ACN6A2_29320: ATP-binding protein [K18940; EC 2.7.13.3]
* ACN6A2_36035: lantibiotic dehydratase [K20483; EC 3.13.2.4]
* ACN6A2_36040: lanthionine synthetase

Name of this pathway: Two-component system - Corallococcus exiguus
KEGG pathway cexi02020
Class: Environmental Information Processing > Signal transduction
